RNA processing > pre-mRNA splicing > U6-associated LSm accessory ribonucleoprotein complex > component LSm2
Lupinus albus, MapMan bin assignment (PLAZA 5.0)

Identifier: 16.2.3.2
Parent bin: RNA processing > pre-mRNA splicing > U6-associated LSm accessory ribonucleoprotein complex

Genes assigned to this bin (2):
- Lalb_Chr02g0142891
- Lalb_Chr21g0306571
